Organism: Streptoalloteichus hindustanus. Proteins placed by automatic annotation (unreviewed entries).

Other members. Genes: SAMN05444320_102605 (A0A1M4Z501)

Pathway: trehalose biosynthesis (glycan biosynthesis) in Streptoalloteichus hindustanus.
